A KEGG organism pathway
Organism: Candidatus Bipolaricaulis anaerobius (Prokaryotes > Bacteria > Bacteria incertae sedis > Bipolaricaulis)
The steps and any description are KEGG's general ones. This genome's genes are matched to them by orthology.

[Reactions]
* 2-Oxoadipate <=> L-2-Aminoadipate. L-2-Aminoadipate + 2-Oxoglutarate <=> 2-Oxoadipate + L-Glutamate (R01939, EC 2.6.1.39). Catalysed by 2-aminoadipate transaminase: lysN (BARAN1_0101).
* meso-2,6-Diaminoheptanedioate => UDP-N-acetylmuramoyl-L-alanyl-gamma-D-glutamyl-meso-2,6-diaminopimelate. ATP + UDP-N-acetylmuramoyl-L-alanyl-D-glutamate + meso-2,6-Diaminoheptanedioate <=> ADP + Orthophosphate + UDP-N-acetylmuramoyl-L-alanyl-gamma-D-glutamyl-meso-2,6-diaminopimelate (R02788, EC 6.3.2.13). Catalysed by UDP-N-acetylmuramoyl-L-alanyl-D-glutamate--2,6-diaminopimelate ligase: murE (BARAN1_1161).
* UDP-N-acetylmuramoyl-L-alanyl-gamma-D-glutamyl-meso-2,6-diaminopimelate => UDP-N-acetylmuramoyl-L-alanyl-D-glutamyl-6-carboxy-L-lysyl-D-alanyl-D-alanine. ATP + UDP-N-acetylmuramoyl-L-alanyl-gamma-D-glutamyl-meso-2,6-diaminopimelate + D-Alanyl-D-alanine <=> ADP + Orthophosphate + UDP-N-acetylmuramoyl-L-alanyl-D-glutamyl-6-carboxy-L-lysyl-D-alanyl-D-alanine (R04617, EC 6.3.2.10). Catalysed by UDP-N-acetylmuramoyl-tripeptide--D-alanyl-D-alanine ligase: murF (BARAN1_1036).

Name of this pathway: Lysine biosynthesis - Candidatus Bipolaricaulis anaerobius
KEGG pathway bana00300
Class: Metabolism > Amino acid metabolism
